Pathway: DNA replication - Psychrobacter sp. DAB_AL43B
KEGG pathway psyc03030
Organism: Psychrobacter sp. DAB_AL43B (Prokaryotes > Bacteria > other Gammaproteobacteria > Psychrobacter)
Genes are placed on KEGG's reference pathway by orthology. The organism may not use every step.
Class: Genetic Information Processing > Replication and repair

[Genes]
dnaQ1 (DABAL43B_0505): DNA polymerase III subunit epsilon [K02342; EC 2.7.7.7]
polC (DABAL43B_0655): DNA polymerase III subunit epsilon [K02342; EC 2.7.7.7]
dnaQ3 (DABAL43B_1014): bifunctional ribonuclease HI/DNA polymerase III, epsilon subunit [K14159; EC 3.1.26.4, 2.7.7.7]
dnaE (DABAL43B_1608): DNA polymerase III subunit alpha [K02337; EC 2.7.7.7]
dnaX (DABAL43B_1415): DNA polymerase III subunit gamma/tau [K02343; EC 2.7.7.7]
holB (DABAL43B_1776): DNA polymerase III subunit delta' [K02341; EC 2.7.7.7]
holA (DABAL43B_0667): DNA polymerase III subunit delta [K02340; EC 2.7.7.7]
holC (DABAL43B_0057): DNA polymerase III subunit chi [K02339; EC 2.7.7.7]
dnaN (DABAL43B_0002): DNA polymerase III, beta subunit [K02338; EC 2.7.7.7]
dnaB (DABAL43B_1354): DNA helicase [K02314; EC 5.6.2.3]
dnaG (DABAL43B_1716): DNA primase [K02316; EC 2.7.7.101]
ssb (DABAL43B_2254): Single-stranded DNA-binding protein [K03111]
rnhB (DABAL43B_1231): ribonuclease HII [K03470; EC 3.1.26.4]
polA (DABAL43B_0481): DNA polymerase I [K02335; EC 2.7.7.7]
ligA (DABAL43B_0411): NAD-dependent DNA ligase [K01972; EC 6.5.1.2]
